RNA processing > pre-mRNA splicing > U2-type-intron-specific major spliceosome > U1 small nuclear ribonucleoprotein particle (snRNP)
Vaccinium macrocarpon, MapMan bin assignment (PLAZA 5.0)

Identifier: 16.2.1.1
Parent bin: RNA processing > pre-mRNA splicing > U2-type-intron-specific major spliceosome
Child terms with annotated genes: RNA processing > pre-mRNA splicing > U2-type-intron-specific major spliceosome > U1 small nuclear ribonucleoprotein particle (snRNP) > protein factor (U1-70K) (2); RNA processing > pre-mRNA splicing > U2-type-intron-specific major spliceosome > U1 small nuclear ribonucleoprotein particle (snRNP) > protein factor (U1A) (1); RNA processing > pre-mRNA splicing > U2-type-intron-specific major spliceosome > U1 small nuclear ribonucleoprotein particle (snRNP) > protein factor (U1C) (3); RNA processing > pre-mRNA splicing > U2-type-intron-specific major spliceosome > U1 small nuclear ribonucleoprotein particle (snRNP) > pre-mRNA splicing regulator (DDX5) (2); RNA processing > pre-mRNA splicing > U2-type-intron-specific major spliceosome > U1 small nuclear ribonucleoprotein particle (snRNP) > accessory protein activities (8)

RNA processing > pre-mRNA splicing > U2-type-intron-specific major spliceosome > U1 small nuclear ribonucleoprotein particle (snRNP) > protein factor (U1-70K) (2):
- vmacro12724
- vmacro17845

RNA processing > pre-mRNA splicing > U2-type-intron-specific major spliceosome > U1 small nuclear ribonucleoprotein particle (snRNP) > protein factor (U1A) (1):
vmacro15152

RNA processing > pre-mRNA splicing > U2-type-intron-specific major spliceosome > U1 small nuclear ribonucleoprotein particle (snRNP) > protein factor (U1C) (3):
vmacro14957 vmacro17192 vmacro02511

RNA processing > pre-mRNA splicing > U2-type-intron-specific major spliceosome > U1 small nuclear ribonucleoprotein particle (snRNP) > pre-mRNA splicing regulator (DDX5) (2):
- vmacro16641
- vmacro18790

RNA processing > pre-mRNA splicing > U2-type-intron-specific major spliceosome > U1 small nuclear ribonucleoprotein particle (snRNP) > accessory protein activities (8):
- vmacro01946
- vmacro10414
- vmacro01183
- vmacro16015
- vmacro09910
- vmacro21418
- vmacro16014
- vmacro14798
